MapMan bin: Cell division > cell cycle organisation > sister chromatid separation > cohesin loading > SCC2-SCC4 adherin complex > adherin (SCC2)
Species: Glycine max
Database: MapMan bin assignment (MapMan store resource 533)
Identifier: 13.2.5.2.1.1
Parent bin: Cell division > cell cycle organisation > sister chromatid separation > cohesin loading > SCC2-SCC4 adherin complex

Genes assigned to this bin (3):
- LOC100797795 (sister chromatid cohesion protein SCC2)
- glyma.19g029100
- LOC100792021 (sister chromatid cohesion protein SCC2)
